A KEGG organism pathway
Organism: Kosakonia sacchari (Prokaryotes > Bacteria > Enterobacteria > Kosakonia)
Derived from the reference map by orthology, which does not show that the pathway is active here.

Reactions
sn-Glycerol 3-phosphate <=> Glycerone phosphate. sn-Glycerol 3-phosphate + NAD+ <=> Glycerone phosphate + NADH + H+ (R00842, EC 1.1.1.94). Catalysed by glycerol-3-phosphate dehydrogenase (NAD(P)+): C813_16190.
sn-Glycerol 3-phosphate <=> Glycerone phosphate. sn-Glycerol 3-phosphate + NADP+ <=> Glycerone phosphate + NADPH + H+ (R00844, EC 1.1.1.94). Catalysed by glycerol-3-phosphate dehydrogenase (NAD(P)+): C813_16190.
sn-Glycerol 3-phosphate <=> Glycerone phosphate. sn-Glycerol 3-phosphate + FAD <=> Glycerone phosphate + FADH2 (R00848, EC 1.1.5.3). Catalysed by glycerol-3-phosphate dehydrogenase: C813_17095.

Other genes on the map
C813_23275: sn-glycerol-3-phosphate dehydrogenase subunit
C813_23270: anaerobic glycerol-3-phosphate dehydrogenase subunit
C813_23265: sn-glycerol-3-phosphate dehydrogenase subunit

This pathway is Glycerophospholipid metabolism - Kosakonia sacchari.
KEGG pathway ksa00564
Class: Metabolism > Lipid metabolism

Modules complete in this genome
Phosphatidylethanolamine (PE) biosynthesis, PA => PS => PE (M00093)
